A KEGG organism pathway
Organism: Camelus bactrianus (Bactrian camel) (Eukaryotes > Animals > Mammals > Artiodactyla)
Derived from the reference map by orthology, which does not show that the pathway is active here.

## Genes
EIF2S1 (105074689): eukaryotic translation initiation factor 2 subunit 1 [K03237]
EIF2S2 (105073546): translation initiation factor 2 subunit 2 [K03238]
EIF2B1 (105080669): translation initiation factor eIF-2B subunit alpha [K03239]
EIF2B5 (105063352): translation initiation factor eIF-2B subunit epsilon [K03240]
EIF2B3 (105061950): translation initiation factor eIF-2B subunit gamma [K03241]
EIF2S3 (105081178): translation initiation factor 2 subunit 3 [K03242]
EIF2B4 (105063827): translation initiation factor eIF-2B subunit delta [K03680]
EIF2B2 (105075211): translation initiation factor eIF-2B subunit beta [K03754]
HSPA9 (105082263): stress-70 protein, mitochondrial [K04043]
HSPD1 (105082327): 60 kDa heat shock protein, mitochondrial [K04077; EC 5.6.1.7]
HSP90AA1 (105079942): heat shock protein HSP 90-alpha [K04079]
HSP90AB1 (105083823): heat shock protein HSP 90-beta [K04079]
ATF4 (105073101): cyclic AMP-dependent transcription factor ATF-4 [K04374]
DDIT3 (105062127): DNA damage-inducible transcript 3 protein [K04452]
105068968: tumor necrosis factor receptor superfamily member 10A-like isoform X1 [K04722]
105069037: tumor necrosis factor receptor superfamily member 10A-like [K04722]
PPP1CB (105063807): serine/threonine-protein phosphatase PP1-beta catalytic subunit [K06269; EC 3.1.3.16]
PPP1CA (105070330): LOW QUALITY PROTEIN: serine/threonine-protein phosphatase PP1-alpha catalytic subunit [K06269; EC 3.1.3.16]
PPP1CC (105080605): serine/threonine-protein phosphatase PP1-gamma catalytic subunit [K06269; EC 3.1.3.16]
MTOR (105070974): serine/threonine-protein kinase mTOR [K07203; EC 2.7.11.1]
RPTOR (105065574): regulatory-associated protein of mTOR [K07204]
CHAC2 (105066554): cation transport regulator-like protein 2 [K07232; EC 4.3.2.7]
CHAC1 (105076915): cation transport regulator-like protein 1 [K07232; EC 4.3.2.7]
MLST8 (105064848): target of rapamycin complex subunit LST8 [K08266]
DDIT4 (105075390): DNA damage-inducible transcript 4 protein [K08270]
GABARAPL1 (105062205): gamma-aminobutyric acid receptor-associated protein-like 1 [K08341]
GABARAP (105077483): gamma-aminobutyric acid receptor-associated protein [K08341]
GABARAPL2 (105078709): gamma-aminobutyric acid receptor-associated protein-like 2 [K08341]
LONP1 (105078242): lon protease homolog, mitochondrial [K08675; EC 3.4.21.53]
EIF2AK3 (105072126): eukaryotic translation initiation factor 2-alpha kinase 3 isoform X1 [K08860; EC 2.7.11.1]
ATF3 (105064529): cyclic AMP-dependent transcription factor ATF-3 [K09032]
ATF5 (105062652): cyclic AMP-dependent transcription factor ATF-5 [K09044]
HSPA5 (105069906): 78 kDa glucose-regulated protein [K09490; EC 5.6.1.10]
PMAIP1 (105073910): phorbol-12-myristate-13-acetate-induced protein 1 [K10131]
BBC3 (105062733): bcl-2-binding component 3 [K10132]
TELO2 (105064881): telomere length regulation protein TEL2 homolog isoform X1 [K11137]
PPP1R15A (105062608): protein phosphatase 1 regulatory subunit 15A [K14019]
KEG60_t06 (64987659): tRNA Met [K14230]
AKT1S1 (105062650): LOW QUALITY PROTEIN: proline-rich AKT1 substrate 1 [K16184]
EIF2AK1 (105077339): eukaryotic translation initiation factor 2-alpha kinase 1 [K16194; EC 2.7.11.1]
EIF2AK2 (105078966): interferon-induced, double-stranded RNA-activated protein kinase isoform X1 [K16195; EC 2.7.11.1]
EIF2AK4 (105077043): LOW QUALITY PROTEIN: eukaryotic translation initiation factor 2-alpha kinase 4 [K16196; EC 2.7.11.1]
PPP1R15B (105077067): protein phosphatase 1 regulatory subunit 15B [K17558]
TRIB3 (105073642): tribbles homolog 3 [K19518]
GRB10 (105065159): growth factor receptor-bound protein 10 [K20064]
DEPTOR (105082899): DEP domain-containing mTOR-interacting protein [K20402]
TTI1 (105073488): TELO2-interacting protein 1 homolog [K20403]
FGF21 (105062602): fibroblast growth factor 21 [K22429]
CHCHD2 (105082756): coiled-coil-helix-coiled-coil-helix domain-containing protein 2, mitochondrial [K22758]
CHCHD10 (105069344): coiled-coil-helix-coiled-coil-helix domain-containing protein 10, mitochondrial [K22759]
OMA1 (105071672): metalloendopeptidase OMA1, mitochondrial [K23010; EC 3.4.24.-]

The pathway described above: Integrated stress response (ISR) signaling pathway - Camelus bactrianus (Bactrian camel)
KEGG pathway cbai04156
Class: Cellular Processes > Cell growth and death
